Organism: Sphingorhabdus pulchriflava. Proteins placed by automatic annotation (unreviewed entries).

Sub-pathway: thiamine phosphate from 4-amino-2-methyl-5-diphosphomethylpyrimidine and 4-methyl-5-(2-phosphoethyl)-thiazole
Step 1 of 1: thiamine phosphate synthase (EC 2.5.1.3). Genes: thiE (DXH95_06125, A0A371BH95)
  2-[(2R,5Z)-2-carboxy-4-methylthiazol-5(2H)-ylidene]ethyl phosphate + 4-amino-2-methyl-5-(diphosphooxymethyl)pyrimidine + 2 H(+) = thiamine phosphate + CO2 + diphosphate [RHEA:47844]
  2-(2-carboxy-4-methylthiazol-5-yl)ethyl phosphate + 4-amino-2-methyl-5-(diphosphooxymethyl)pyrimidine + 2 H(+) = thiamine phosphate + CO2 + diphosphate [RHEA:47848]
  4-methyl-5-(2-phosphooxyethyl)-thiazole + 4-amino-2-methyl-5-(diphosphooxymethyl)pyrimidine + H(+) = thiamine phosphate + diphosphate [RHEA:22328]

Sub-pathway: thiamine diphosphate from thiamine phosphate
Step 1 of 1: thiamine-phosphate kinase (EC 2.7.4.16). Genes: thiL (DXH95_02755, A0A371BFS7)
  thiamine phosphate + ATP = thiamine diphosphate + ADP [RHEA:15913]

Not placed at a step:
Member: phosphomethylpyrimidine synthase (EC 4.1.99.17). Genes: thiC (DXH95_10045, A0A371BJ64)
  5-amino-1-(5-phospho-beta-D-ribosyl)imidazole + S-adenosyl-L-methionine = 4-amino-2-methyl-5-(phosphooxymethyl)pyrimidine + CO + 5'-deoxyadenosine + formate + L-methionine + 3 H(+) [RHEA:24840]
Member: thiazole synthase (EC 2.8.1.10). Genes: thiG (DXH95_00995, A0A371BEX1)
  [ThiS sulfur-carrier protein]-C-terminal-Gly-aminoethanethioate + 2-iminoacetate + 1-deoxy-D-xylulose 5-phosphate = [ThiS sulfur-carrier protein]-C-terminal Gly-Gly + 2-[(2R,5Z)-2-carboxy-4-methylthiazol-5(2H)-ylidene]ethyl phosphate + 2 H2O + H(+) [RHEA:26297]
Other members. Genes: thiD (DXH95_06330, A0A371BI00)

Pathway: thiamine diphosphate biosynthesis (cofactor biosynthesis) in Sphingorhabdus pulchriflava.
